A KEGG organism pathway
Organism: Celerinatantimonas diazotrophica (Prokaryotes > Bacteria > other Gammaproteobacteria > Celerinatantimonas)
Derived from the reference map by orthology, which does not show that the pathway is active here.

[Reaction sequence 1 (genes listed for only part of it)]
Step 1: Acetyl-CoA + Oxaloacetate <=> Citrate. Citrate + CoA <=> Acetyl-CoA + H2O + Oxaloacetate (R00351, EC 2.3.3.1). Catalysed by citrate synthase: gltA (CEDIAZO_01784).
Step 2: Citrate <=> cis-Aconitate. Citrate <=> cis-Aconitate + H2O (R01325, EC 4.2.1.3). Catalysed by aconitate hydratase: acn (CEDIAZO_03004); aconitate hydratase 2 / 2-methylisocitrate dehydratase: acnB_1 (CEDIAZO_00327), acnB_2 (CEDIAZO_03136).
Step 3: cis-Aconitate <=> Isocitrate. Isocitrate <=> cis-Aconitate + H2O (R01900, EC 4.2.1.3). Catalysed by aconitate hydratase: acn; aconitate hydratase 2 / 2-methylisocitrate dehydratase: acnB_1, acnB_2.
Step 4: Isocitrate => Glyoxylate. Reaction R00479. No gene is listed for this step.
Step 5: Acetyl-CoA + Glyoxylate => (S)-Malate. Reaction R00472 or R00473 then R10612. No gene is listed for this step.
Step 6: (S)-Malate <=> Oxaloacetate. (S)-Malate + NAD+ <=> Oxaloacetate + NADH + H+ (R00342, EC 1.1.1.37). Catalysed by malate dehydrogenase: mdh (CEDIAZO_03131).

[Further reactions]
Propanoyl-CoA => (S)-Methylmalonyl-CoA. ATP + Propanoyl-CoA + HCO3- <=> ADP + Orthophosphate + (S)-Methylmalonyl-CoA (R01859, EC 6.4.1.3). Catalysed by acetyl-CoA/propionyl-CoA/long-chain acyl-CoA carboxylase, biotin carboxylase, biotin carboxyl carrier protein: carB_1 (CEDIAZO_01826).
2-Phosphoglycolate => Glycolate. 2-Phosphoglycolate + H2O <=> Glycolate + Orthophosphate (R01334, EC 3.1.3.18). Catalysed by phosphoglycolate phosphatase: gph_2 (CEDIAZO_03428).
Glycine => L-Serine. 5,10-Methylenetetrahydrofolate + Glycine + H2O <=> Tetrahydrofolate + L-Serine (R00945, EC 2.1.2.1). Catalysed by glycine hydroxymethyltransferase: glyA (CEDIAZO_02504).
Hydroxypyruvate => D-Glycerate. D-Glycerate + NAD+ <=> Hydroxypyruvate + NADH + H+ (R01388, EC 1.1.1.29, 1.1.1.81). Catalysed by glycerate dehydrogenase: hprA (CEDIAZO_00753); glyoxylate/hydroxypyruvate/2-ketogluconate reductase: ghrB (CEDIAZO_00784).
Hydroxypyruvate => D-Glycerate. D-Glycerate + NADP+ <=> Hydroxypyruvate + NADPH + H+ (R01392, EC 1.1.1.79, 1.1.1.81). Catalysed by glyoxylate/hydroxypyruvate/2-ketogluconate reductase: ghrB.
Glycine => Ammonia. Glycine + Tetrahydrofolate + NAD+ <=> 5,10-Methylenetetrahydrofolate + Ammonia + CO2 + NADH + H+ (R01221, EC 1.4.1.27). Catalysed by glycine cleavage system P protein (glycine dehydrogenase): gcvP (CEDIAZO_03026); dihydrolipoyl dehydrogenase: lpdA (CEDIAZO_03137); glycine cleavage system T protein (aminomethyltransferase): gcvT (CEDIAZO_03028); glycine cleavage system H protein: gcvH (CEDIAZO_03027).
Glycolate <=> Glyoxylate. Glycolate + NADP+ <=> Glyoxylate + NADPH + H+ (R00465, EC 1.1.1.79). Catalysed by glyoxylate/hydroxypyruvate/2-ketogluconate reductase: ghrB.
Glycolate <=> Glyoxylate. Glycolate + NAD+ <=> Glyoxylate + NADH + H+ (R00717, EC 1.1.1.29). Catalysed by glycerate dehydrogenase: hprA.
L-Glutamate => L-Glutamine. ATP + L-Glutamate + Ammonia <=> ADP + Orthophosphate + L-Glutamine (R00253, EC 6.3.1.2). Catalysed by glutamine synthetase: puuA (CEDIAZO_03619), glnA (CEDIAZO_03659).
D-Glycerate => 2-Phospho-D-glycerate. D-Glycerate + ATP <=> 2-Phospho-D-glycerate + ADP (R08572, EC 2.7.1.165). Catalysed by glycerate 2-kinase: glxK (CEDIAZO_03562).
Acetate => Acetyl-CoA. ATP + Acetate + CoA <=> AMP + Diphosphate + Acetyl-CoA (R00235, EC 6.2.1.1). Catalysed by acetyl-CoA synthetase: acsA (CEDIAZO_01106).
4-Hydroxy-2-oxoglutarate <=> Pyruvate + Glyoxylate (R00470, EC 4.1.3.42). Catalysed by 2-dehydro-3-deoxyphosphogluconate aldolase / (4S)-4-hydroxy-2-oxoglutarate aldolase: eda (CEDIAZO_00502).
N-Formylderivatives => Formate. N-Formyl-L-glutamate + H2O <=> Formate + L-Glutamate (R00525, EC 3.5.1.68). Catalysed by N-formylglutamate deformylase: CEDIAZO_00996.
N-Formylderivatives => Formate. 10-Formyltetrahydrofolate + H2O <=> Formate + Tetrahydrofolate (R00944, EC 3.5.1.10). Catalysed by formyltetrahydrofolate deformylase: purU (CEDIAZO_02346).

The pathway described above: Glyoxylate and dicarboxylate metabolism - Celerinatantimonas diazotrophica
KEGG pathway cdiz00630
Class: Metabolism > Carbohydrate metabolism

[Modules complete in this genome]
Glycine cleavage system (M00621)
